Glycolysis / Gluconeogenesis in Nocardiopsis kunsanensis DSM 44524
Subsystem of EMBL GEMs Nocardiopsis kunsanensis DSM 44524, a genome-scale metabolic model of Nocardiopsis kunsanensis DSM 44524. It holds 19 reactions and 28 genes.
The model file names no subsystems; reactions are grouped by the subsystem or pathway that their identifiers have in BiGG, VMH, KEGG or MetaCyc, so a group may be only a fragment of its pathway.

- Ethanol + NADP+ ⇌ Acetaldehyde + H+ + NADPH in the cytosol. Alcohol dehydrogenase (ethanol, NADP) (EC 1.1.1.1, 1.1.1.184, 1.1.1.2), encoded by WP_017578559.1.
- D-Glycerate 2-phosphate ⇌ H2O + Phosphoenolpyruvate in the cytosol. Enolase (EC 4.2.1.11), encoded by WP_026115843.1.
- ADP + H+ + Phosphoenolpyruvate → ATP + Pyruvate in the cytosol. Pyruvate kinase (EC 2.7.1.40), encoded by WP_017575508.1 or WP_017577815.1.
- L-Lactate + NAD+ ⇌ H+ + NADH + Pyruvate in the cytosol. L-lactate dehydrogenase (EC 1.1.1.27), encoded by WP_017577948.1.
- ATP + H2O + Pyruvate → AMP + 2 H+ + Phosphoenolpyruvate + Phosphate in the cytosol. Phosphoenolpyruvate synthase (EC 2.7.9.2), encoded by WP_017577912.1.
- D-Fructose 1,6-bisphosphate ⇌ Dihydroxyacetone phosphate + Glyceraldehyde 3-phosphate in the cytosol. Fructose-bisphosphate aldolase (EC 4.1.2.13), encoded by WP_017577281.1.
- Dihydroxyacetone phosphate ⇌ Glyceraldehyde 3-phosphate in the cytosol. Triose-phosphate isomerase (EC 5.3.1.1), encoded by WP_017574791.1 or WP_017577750.1 or WP_017577751.1.
- Glyceraldehyde 3-phosphate + NAD+ + Phosphate ⇌ 3-Phospho-D-glyceroyl phosphate + H+ + NADH in the cytosol. Glyceraldehyde-3-phosphate dehydrogenase (EC 1.2.1.59), encoded by WP_017577752.1.
- 3-Phospho-D-glycerate + ATP ⇌ 3-Phospho-D-glyceroyl phosphate + ADP in the cytosol. Phosphoglycerate kinase (EC 2.7.2.3), encoded by WP_017577751.1.
- D-Fructose 1,6-bisphosphate + H2O → D-Fructose 6-phosphate + Phosphate in the cytosol. Fructose-bisphosphatase (EC 3.1.3.11), encoded by WP_017574104.1 or WP_017576682.1.
- D-Glucose 6-phosphate ⇌ D-Fructose 6-phosphate in the cytosol. Glucose-6-phosphate isomerase (EC 5.3.1.9), encoded by WP_017574690.1.
- NAD+ + Dihydrolipolprotein → H+ + NADH + Lipoylprotein in the cytosol. Glycine-cleavage complex (EC 1.8.1.4), encoded by WP_017575871.1 or (WP_017574222.1 and WP_017577387.1).
- GTP + Oxaloacetate → CO2 + GDP + Phosphoenolpyruvate in the cytosol. PEPCK re (EC 4.1.1.32), encoded by WP_017574429.1.
- D-Glycerate 2-phosphate ⇌ 3-Phospho-D-glycerate in the cytosol. Phosphoglycerate mutase (EC 5.4.2.12), encoded by WP_017577955.1 or WP_017578249.1 or WP_026115446.1 or WP_026115542.1.
- D-Glucose 6-phosphate + H2O → D-Glucose + Phosphate in the cytosol. Glucose-6-phosphate phosphatase (EC 3.1.3.9), encoded by WP_017574414.1.
- ATP + D-Glucose → ADP + D-Glucose 6-phosphate + H+ in the cytosol. Hexokinase (D-glucose:ATP) (EC 2.7.1.2), encoded by WP_017575986.1 or WP_017576817.1 or WP_017577914.1.
- Glycogen → Branching glycogen in the cytosol. 1,4-alpha-glucan branching enzyme (glycogen -> bglycogen) (EC 2.4.1.18), encoded by WP_040699093.1.
- Branching glycogen → Glycogen in the cytosol. Glycogen debranching enzyme (bglycogen -> glycogen) (EC 2.4.1.18), encoded by WP_017574881.1.
- Glycogen + Phosphate → D-Glucose 1-phosphate in the cytosol. Glycogen phosphorylase, encoded by WP_040699093.1.